TRNA-queuosine biosynthesis in Arenimonas oryziterrae DSM 21050 = YC6267

Class: tRNA modification. Proteins placed by automatic annotation (unreviewed entries).

Member: preQ1 synthase (EC 1.7.1.13). Genes: queF (N789_08225, A0A091BHX1)
  7-aminomethyl-7-carbaguanine + 2 NADP(+) = 7-cyano-7-carbaguanine + 2 NADPH + 3 H(+) [RHEA:13409]
Member: tRNA-guanosine(34) preQ1 transglycosylase (EC 2.4.2.29). Genes: tgt (N789_02565, A0A091B042)
  7-aminomethyl-7-carbaguanine + guanosine(34) in tRNA = 7-aminomethyl-7-carbaguanosine(34) in tRNA + guanine [RHEA:24104]
Member: S-adenosylmethionine:tRNA ribosyltransferase-isomerase (EC 2.4.99.17). Genes: queA (N789_02570, A0A091AXB2)
  7-aminomethyl-7-carbaguanosine(34) in tRNA + S-adenosyl-L-methionine = epoxyqueuosine(34) in tRNA + adenine + L-methionine + 2 H(+) [RHEA:32155]
Member: epoxyqueuosine reductase (EC 1.17.99.6). Genes: queG (N789_04570, A0A091B9N0)
  epoxyqueuosine(34) in tRNA + AH2 = queuosine(34) in tRNA + A + H2O [RHEA:32159]
